Organism: Ricinus communis
Source: PlantRegMap
Method: promoter motif matches that lie in conserved elements or pass the FunTFBS conservation filter

Targets with a functional binding site (FunTFBS) (10):
27394.t000018, 27496.t000004, 27524.t000015, 29333.t000032, 29841.t000078, 29851.t000002, 29983.t000079, 30054.t000028, 30076.t000206, 30170.t000602

Targets with a motif in a conserved element (38):
28076.t000008, 28962.t000009, 29491.t000004, 29629.t000082, 29647.t000010, 29648.t000096, 29682.t000030, 29686.t000007, 29739.t000014, 29739.t000194, 29792.t000008, 29820.t000009, 29822.t000064, 29822.t000100, 29825.t000011, 29830.t000002, 29830.t000039, 29836.t000035, 29908.t000004, 29908.t000046, 29908.t000055, 30025.t000031, 30027.t000015, 30075.t000053, 30076.t000006,
30098.t000021, 30138.t000161, 30146.t000079, 30147.t000577, 30154.t000033, 30169.t000122, 30170.t000482, 30174.t000219, 30174.t000392, 30174.t000528, 30190.t000130, 30190.t000167, 30190.t000526

Regulon: 30147.t000584 targets
